EMBL GEMs Rhodococcus coprophilus NBRC 100603: Valine, leucine and isoleucine degradation
Organism: Rhodococcus coprophilus NBRC 100603
4 reactions and 4 genes.
The model file names no subsystems; reactions are grouped by the subsystem or pathway that their identifiers have in BiGG, VMH, KEGG or MetaCyc, so a group may be only a fragment of its pathway.

1. 3-hydroxyacyl-CoA dehydratase (3-hydroxyisobutyryl-CoA) (mitochondria), EC 4.2.1.17
   H2O + 2-Methylprop-2-enoyl-CoA → (S)-3-Hydroxyisobutyryl-CoA  (cytosol)

2. 2 Methylprop 2 enoyl CoA  2 Methylbut 2 enoyl CoA, EC 4.2.1.17
   H2O + Trans-2-Methylbut-2-enoyl-CoA ⇌ (S)-3-Hydroxy-2-methylbutyryl-CoA  (cytosol)
   Genes: WP_072699346.1 or WP_072703584.1

3. 3 hydroxyacyl CoA dehydrogenase  2 Methylacetoacetyl CoA, EC 1.1.1.35
   Nicotinamide adenine dinucleotide + (S)-3-Hydroxy-2-methylbutyryl-CoA ⇌ H+ + Nicotinamide adenine dinucleotide - reduced + 2-Methyl-3-acetoacetyl-CoA  (cytosol)

4. 2-Methylacetyl-CoA thiolase, EC 2.3.1.9
   Coenzyme A + 2-Methyl-3-acetoacetyl-CoA → Acetyl-CoA + Propanoyl-CoA  (cytosol)
   Genes: WP_072700630.1 or WP_072702338.1